Pathway: RNA polymerase - Pendulispora albinea
KEGG pathway palj03020
Organism: Pendulispora albinea (Prokaryotes > Bacteria > Myxococcota > Pendulispora)
The steps and any description are KEGG's general ones. This genome's genes are matched to them by orthology.
Only part of this genome's gene assignments is listed here.
Class: Genetic Information Processing > Transcription

[Genes]
* rpoB (LZC94_06215): DNA-directed RNA polymerase subunit beta [K03043; EC 2.7.7.6]
* rpoC (LZC94_06220): DNA-directed RNA polymerase subunit beta' [K03046; EC 2.7.7.6]
* rpoZ (LZC94_02825): DNA-directed RNA polymerase subunit omega [K03060; EC 2.7.7.6]
